# Folate transport and metabolism - Sulfitobacter albidus
KEGG pathway sual04981
Organism: Sulfitobacter albidus (Prokaryotes > Bacteria > Alphaproteobacteria > Sulfitobacter)
Projected from a reference pathway through KEGG orthologs, so not all of it need apply to this organism.
Class: Organismal Systems > Digestive system

## Genes
- KDD17_03110: 5-formyltetrahydrofolate cyclo-ligase [K01934; EC 6.3.3.2]
- KDD17_10945: serine hydroxymethyltransferase [K00600; EC 2.1.2.1]
- bmt (KDD17_07165): betaine--homocysteine S-methyltransferase [K00548; EC 2.1.1.13]
- KDD17_07240: methyltetrahydrofolate cobalamin methyltransferase [K00548; EC 2.1.1.13]
